# RNA polymerase - Nocardioides coralli
KEGG pathway ncq03020
Organism: Nocardioides coralli (Prokaryotes > Bacteria > Actinomycetota > Nocardioides)
The steps and any description are KEGG's general ones. This genome's genes are matched to them by orthology.
Class: Genetic Information Processing > Transcription

Genes:
rpoB (K6T13_02280): DNA-directed RNA polymerase subunit beta [K03043; EC 2.7.7.6]
K6T13_02285: DNA-directed RNA polymerase subunit beta' [K03046; EC 2.7.7.6]
K6T13_14255: DNA-directed RNA polymerase subunit alpha [K03040; EC 2.7.7.6]
rpoZ (K6T13_07730): DNA-directed RNA polymerase subunit omega [K03060; EC 2.7.7.6]
